Pantothenate and CoA biosynthesis - Aeromonas sanarellii
KEGG pathway asaa00770
Organism: Aeromonas sanarellii (Prokaryotes > Bacteria > other Gammaproteobacteria > Aeromonas)
Derived from the reference map by orthology, which does not show that the pathway is active here.
Class: Metabolism > Metabolism of cofactors and vitamins

[Coenzyme A biosynthesis, pantothenate => CoA (module M00120, complete in this genome)]
1) Pantothenate => D-4'-Phosphopantothenate. ATP + Pantothenate <=> ADP + D-4'-Phosphopantothenate (R03018, EC 2.7.1.33). Catalysed by type I pantothenate kinase: coaA (KXJ75_22800).
2) D-4'-Phosphopantothenate => (R)-4'-Phosphopantothenoyl-L-cysteine. CTP + D-4'-Phosphopantothenate + L-Cysteine <=> CMP + Diphosphate + (R)-4'-Phosphopantothenoyl-L-cysteine (R04231, EC 6.3.2.5). Catalysed by phosphopantothenoylcysteine decarboxylase / phosphopantothenate---cysteine ligase: coaBC (KXJ75_23815).
3) (R)-4'-Phosphopantothenoyl-L-cysteine => Pantetheine 4'-phosphate. (R)-4'-Phosphopantothenoyl-L-cysteine <=> Pantetheine 4'-phosphate + CO2 (R03269, EC 4.1.1.36). Catalysed by phosphopantothenoylcysteine decarboxylase / phosphopantothenate---cysteine ligase: coaBC.
4) Pantetheine 4'-phosphate <=> Dephospho-CoA. ATP + Pantetheine 4'-phosphate <=> Diphosphate + Dephospho-CoA (R03035, EC 2.7.7.3). Catalysed by pantetheine-phosphate adenylyltransferase: coaD (KXJ75_23780).
5) Dephospho-CoA => CoA. ATP + Dephospho-CoA <=> ADP + CoA (R00130, EC 2.7.1.24). Catalysed by dephospho-CoA kinase: coaE (KXJ75_02590).

[Pantothenate biosynthesis, valine/L-aspartate => pantothenate (module M00119, partly present)]
1) L-Valine <=> 3-Methyl-2-oxobutanoic acid. L-Valine + 2-Oxoglutarate <=> 3-Methyl-2-oxobutanoic acid + L-Glutamate (R01214, EC 2.6.1.42). Catalysed by branched-chain amino acid aminotransferase: KXJ75_23525.
2) 3-Methyl-2-oxobutanoic acid => 2-Dehydropantoate. 5,10-Methylenetetrahydrofolate + 3-Methyl-2-oxobutanoic acid + H2O <=> Tetrahydrofolate + 2-Dehydropantoate (R01226, EC 2.1.2.11). Catalysed by 3-methyl-2-oxobutanoate hydroxymethyltransferase: panB (KXJ75_03975).
3) 2-Dehydropantoate <=> (R)-Pantoate. (R)-Pantoate + NADP+ <=> 2-Dehydropantoate + NADPH + H+ (R02472, EC 1.1.1.169). Catalysed by 2-dehydropantoate 2-reductase: KXJ75_18045.
4) New starting compound: L-Aspartate => beta-Alanine. Reaction R00489. No gene is listed for this step.
5) (R)-Pantoate + beta-Alanine => Pantothenate. ATP + (R)-Pantoate + beta-Alanine <=> AMP + Diphosphate + Pantothenate (R02473, EC 6.3.2.1). Catalysed by pantoate--beta-alanine ligase: panC (KXJ75_03970).

[Further reactions]
- Pantetheine 4'-phosphate <=> Dephospho-CoA. Dephospho-CoA + H2O <=> Pantetheine 4'-phosphate + AMP (R03036, EC 3.6.1.9). Catalysed by nucleoside triphosphate diphosphatase: mazG (KXJ75_03615).
- Acyl-carrier protein => Pantetheine 4'-phosphate + Apo-[acyl-carrier protein]. Acyl-carrier protein + H2O <=> Pantetheine 4'-phosphate + Apo-[acyl-carrier protein] (R01623, EC 3.1.4.14). Catalysed by acyl carrier protein phosphodiesterase: KXJ75_08930.
- Pyruvate => (S)-2-Acetolactate. (S)-2-Acetolactate + CO2 <=> 2 Pyruvate (R00226, EC 2.2.1.6). Catalysed by acetolactate synthase I/II/III large subunit: KXJ75_19540, ilvG (KXJ75_23535); acetolactate synthase I/III small subunit: ilvN (KXJ75_19535); acetolactate synthase II small subunit: ilvM (KXJ75_23530).
- (S)-2-Acetolactate => (R)-2,3-Dihydroxy-3-methylbutanoate. (R)-2,3-Dihydroxy-3-methylbutanoate + NADP+ <=> (S)-2-Acetolactate + NADPH + H+ (R04439, EC 1.1.1.86). Catalysed by ketol-acid reductoisomerase: ilvC (KXJ75_23845).
- (R)-2,3-Dihydroxy-3-methylbutanoate => 3-Methyl-2-oxobutanoic acid. (R)-2,3-Dihydroxy-3-methylbutanoate <=> 3-Methyl-2-oxobutanoic acid + H2O (R04441, EC 4.2.1.9). Catalysed by dihydroxy-acid dehydratase: ilvD (KXJ75_23520).
- Pantetheine => Pantetheine 4'-phosphate. ATP + Pantetheine <=> ADP + Pantetheine 4'-phosphate (R02971, EC 2.7.1.33). Catalysed by type I pantothenate kinase: coaA.
- N-((R)-Pantothenoyl)-L-cysteine => (R)-4'-Phosphopantothenoyl-L-cysteine. ATP + N-((R)-Pantothenoyl)-L-cysteine <=> ADP + (R)-4'-Phosphopantothenoyl-L-cysteine (R04391, EC 2.7.1.33). Catalysed by type I pantothenate kinase: coaA.

[Modules complete in this genome]
- Valine/isoleucine biosynthesis, pyruvate => valine / 2-oxobutanoate => isoleucine (M00019)
- Coenzyme A biosynthesis, pantothenate => CoA (M00120)
